Cardiolipin biosynthesis

Organism: Musa acuminata
Source: Plant Reactome R-MAC-1119260; GO: cardiolipin biosynthetic process (GO:0032049)

Inferred computationally, by protein orthology, from the curated rice pathway; names of forms and residue numbers follow that pathway's proteins.

Part of: Fatty acid and lipid metabolism

Steps in order:

Reaction 1: CDP-DAG synthesis
Equation: CTP [cytosol] + PA [cytosol] → CDP-DAG [endoplasmic reticulum membrane] + PPi [cytosol]
Catalysed by: Homologues of phosphatidate cytidylyltransferase [endoplasmic reticulum membrane], phosphatidate cytidylyltransferase activity (EC 2.7.7.41)
Where:
  PA = phosphatidate(2-)
  CDP-DAG = CDP-diacylglycerol(2-)
  Homologues of phosphatidate cytidylyltransferase = any of Ma09_g25830, Ma10_g09890
Follows, from another pathway: Synthesis of phosphatidic acid (in Phospholipid biosynthesis I)
Next: step 2
Leads on, in another pathway, to: Synthesis of phosphatidylserine (in Phospholipid biosynthesis I)

Reaction 2: CDP-diacylglycerol+glycerol-3-phosphate-->phosphatidylglycerol phosphate+CMP
Equation: CDP-DAG [mitochondrial inner membrane] + G3P [mitochondrial matrix] → CMP [mitochondrial matrix] + Phosphatidylglycerol phosphate [mitochondrial inner membrane]
Catalysed by: Ma06_g23900 [mitochondrial inner membrane], CDP-diacylglycerol-glycerol-3-phosphate 3-phosphatidyltransferase activity (EC 2.7.8.5)
Where:
  G3P = sn-glycerol 3-phosphate(2-)
  CMP = cytidine 5'-monophosphate(2-)
Next: step 3

Reaction 3: phosphatidylglycerol-phosphate+H2O-->phosphatidyl-glycerol+phosphate
Equation: H2O [mitochondrial matrix] + Phosphatidylglycerol phosphate [mitochondrial inner membrane] → Pi [mitochondrial matrix] + L-1-phosphatidyl-glycerol [mitochondrial inner membrane]
Catalysed by: Phosphatidylglycerophosphatase (Ma09_g25530) [mitochondrial matrix], phosphatidylglycerophosphatase activity (EC 3.1.3.27)
Where:
  L-1-phosphatidyl-glycerol = an L-1-phosphatidyl-glycerol
Next: step 4

Reaction 4: phosphatidyl-glycerol+CDP-diacylglycerol-->Cardiolipin+CMP
Equation: L-1-phosphatidyl-glycerol [mitochondrial inner membrane] + CDP-DAG [mitochondrial inner membrane] → cardiolipin [mitochondrial inner membrane] + CMP [mitochondrial matrix]
Catalysed by: Homologues of cardiolipin synthase [mitochondrial inner membrane], cardiolipin synthase activity (EC 2.7.8)
Where:
  Homologues of cardiolipin synthase = any of Ma07_g24100, Ma10_g07150

Genes (6): Ma06_g23900, Ma07_g24100, Ma09_g25530, Ma09_g25830, Ma10_g07150, Ma10_g09890